A KEGG organism pathway
Organism: Mucilaginibacter aureus (Prokaryotes > Bacteria > Bacteroidota > Mucilaginibacter)
Derived from the reference map by orthology, which does not show that the pathway is active here.
Only part of this genome's gene assignments is listed here.

Reactions
  Pyruvate => (S)-2-Acetolactate. (S)-2-Acetolactate + CO2 <=> 2 Pyruvate (R00226, EC 2.2.1.6). Catalysed by acetolactate synthase I/III small subunit: ilvN (ACFGVR_23415).

Name of this pathway: Butanoate metabolism - Mucilaginibacter aureus
KEGG pathway maue00650
Class: Metabolism > Carbohydrate metabolism
